Pathway: Neomycin, kanamycin and gentamicin biosynthesis - Lonchura striata (white-rumped munia)
KEGG pathway lsr00524
Organism: Lonchura striata (white-rumped munia) (Eukaryotes > Animals > Birds > Passeriformes)
Derived from the reference map by orthology, which does not show that the pathway is active here.
Class: Metabolism > Biosynthesis of other secondary metabolites

Reactions
  D-Glucose => D-Glucose 6-phosphate. ATP + D-Glucose <=> ADP + D-Glucose 6-phosphate (R00299, EC 2.7.1.1, 2.7.1.2). Catalysed by hexokinase: 110469886, 110469887, HK3 (110470819), 110478627; glucokinase: GCK (110478293).
